Organism: Acer truncatum
Source: MapMan bin assignment (PLAZA 5.0)

Genes assigned to this bin (2):
- Atru.chr13.520
- Atru.chr13.526

MapMan bin: Protein modification > glycosylation > O-linked glycosylation > hydroxyproline O-linked glycosylation > arabinosyltransferase (RRA)
Identifier: 18.1.2.1.4
Parent bin: Protein modification > glycosylation > O-linked glycosylation > hydroxyproline O-linked glycosylation
